# Nucleotide metabolism > purines > catabolism > allantoinase

Organism: Vanilla planifolia
Source: MapMan bin assignment (PLAZA 5.0)

Genes assigned to this bin (2):
- HPP92_014737
- HPP92_014748

Identifier: 6.1.5.7
Parent bin: Nucleotide metabolism > purines > catabolism
